Starch and sucrose metabolism - Faecalibaculum rodentium
KEGG pathway fro00500
Organism: Faecalibaculum rodentium (Prokaryotes > Bacteria > other Bacillota > Faecalibaculum)
Projected from a reference pathway through KEGG orthologs, so not all of it need apply to this organism.
Class: Metabolism > Carbohydrate metabolism

[Glycogen biosynthesis, glucose-1P => glycogen/starch (module M00854, complete in this genome)]
(1) D-Glucose 1-phosphate => UDP-glucose. Reaction R00289. No gene is listed for this step.
(2) UDP-glucose => Amylose. Reaction R00292. No gene is listed for this step.
(3) From the substrate of step 1: D-Glucose 1-phosphate => ADP-glucose. ATP + D-Glucose 1-phosphate <=> Diphosphate + ADP-glucose (R00948, EC 2.7.7.27). Catalysed by glucose-1-phosphate adenylyltransferase: AALO17_14130, AALO17_14140.
(4) ADP-glucose => Amylose. ADP-glucose + Amylose <=> ADP + Amylose (R02421, EC 2.4.1.21). Catalysed by starch synthase: AALO17_14120.
(5) Amylose <=> Starch (R02110, EC 2.4.1.18). Catalysed by 1,4-alpha-glucan branching enzyme: AALO17_27030.

[Glycogen degradation, glycogen => glucose-6P (module M00855, complete in this genome)]
(1) Starch => D-Glucose 1-phosphate. Starch + Orthophosphate <=> Amylose + D-Glucose 1-phosphate (R02111, EC 2.4.1.1). Catalysed by glycogen phosphorylase: AALO17_05270, AALO17_07110; 4-alpha-glucanotransferase: AALO17_06920, AALO17_25770, AALO17_02170; pullulanase: AALO17_08420.
(2) D-Glucose 1-phosphate <=> D-Glucose 6-phosphate (R08639, EC 5.4.2.2). Catalysed by phosphoglucomutase: AALO17_14070.

[Further reactions]
- D-Glucose => D-Glucose 6-phosphate. ATP + D-Glucose <=> ADP + D-Glucose 6-phosphate (R00299, EC 2.7.1.2). Catalysed by glucokinase: AALO17_17140.
- D-Glucose 6-phosphate <=> D-Fructose 6-phosphate (R00771, EC 5.3.1.9). Catalysed by glucose-6-phosphate isomerase: AALO17_13610; glucose-6-phosphate isomerase, archaeal: AALO17_01010.
- alpha,alpha-Trehalose => alpha,alpha'-Trehalose 6-phosphate. alpha,alpha-Trehalose + Protein N(pi)-phospho-L-histidine <=> alpha,alpha'-Trehalose 6-phosphate + Protein histidine (R02780, EC 2.7.1.201). Catalysed by sugar PTS system EIIA component: AALO17_01760.
- Cellobiose => 6-Phospho-beta-D-glucosyl-(1,4)-D-glucose. Protein N(pi)-phospho-L-histidine + Cellobiose <=> Protein histidine + 6-Phospho-beta-D-glucosyl-(1,4)-D-glucose (R11172, EC 2.7.1.205). Catalysed by cellobiose PTS system EIIA component: AALO17_06000, AALO17_17340, AALO17_09270, AALO17_02850; cellobiose PTS system EIIB component: AALO17_21010, AALO17_17360, AALO17_09330, AALO17_02860; cellobiose PTS system EIIC component: AALO17_23530, AALO17_17320, AALO17_09320, AALO17_19040, AALO17_02870.
- 6-Phospho-beta-D-glucosyl-(1,4)-D-glucose => D-Glucose 6-phosphate + D-Glucose. 6-Phospho-beta-D-glucosyl-(1,4)-D-glucose + H2O <=> D-Glucose + D-Glucose 6-phosphate (R00839, EC 3.2.1.86). Catalysed by 6-phospho-beta-glucosidase: AALO17_03460; 6-phospho-beta-glucosidase: AALO17_21270, AALO17_06030, AALO17_15730, AALO17_17310, AALO17_09310.
- Cellulose => Cellodextrin. Cellulose + H2O <=> Cellulose + Cellodextrin (R11307, EC 3.2.1.4). Catalysed by endoglucanase: AALO17_05740.
- Cellodextrin <=> Cellobiose (R11308, EC 3.2.1.4). Catalysed by endoglucanase: AALO17_05740.
- Starch <=> Dextrin + Maltose (R02112, EC 3.2.1.1, 3.2.1.133). Catalysed by alpha-amylase: AALO17_00470, AALO17_01800; cyclomaltodextrinase / maltogenic alpha-amylase / neopullulanase: AALO17_12930.
- Maltose => Maltose 6'-phosphate. Protein N(pi)-phospho-L-histidine + Maltose <=> Protein histidine + Maltose 6'-phosphate (R04111, EC 2.7.1.208). Catalysed by sugar PTS system EIIA component: AALO17_01760; maltose PTS system EIICB or EIICBA component: AALO17_01770.
- Maltose 6'-phosphate => Maltose. Maltose 6'-phosphate + H2O <=> Maltose + Orthophosphate (R10486, EC 3.1.3.90). Catalysed by maltose 6'-phosphate phosphatase: AALO17_01780.
- Maltose => D-Glucose + Amylose. Amylose + n D-Glucose <=> n Maltose (R05196, EC 2.4.1.25). Catalysed by 4-alpha-glucanotransferase: AALO17_06920, AALO17_25770, AALO17_02170.
- Cyclomaltodextrin => Maltodextrin. Cyclomaltodextrin + H2O <=> Maltodextrin (R03122, EC 3.2.1.54). Catalysed by cyclomaltodextrinase / maltogenic alpha-amylase / neopullulanase: AALO17_12930.
- Maltodextrin => Maltose. Maltodextrin + H2O <=> Maltose (R11262, EC 3.2.1.1, 3.2.1.133). Catalysed by alpha-amylase: AALO17_00470, AALO17_01800; cyclomaltodextrinase / maltogenic alpha-amylase / neopullulanase: AALO17_12930.
- Sucrose => D-Glucose + D-Fructose. Sucrose + H2O <=> D-Fructose + D-Glucose (R00801, EC 3.2.1.26). Catalysed by beta-fructofuranosidase: AALO17_18550.
- D-Fructose => D-Fructose 6-phosphate. ATP + D-Fructose <=> ADP + D-Fructose 6-phosphate (R00760, EC 2.7.1.4). Catalysed by fructokinase: AALO17_04020.
- Sucrose <=> D-Fructose + D-Glucose 1-phosphate. Sucrose + Orthophosphate <=> D-Fructose + D-Glucose 1-phosphate (R00803, EC 2.4.1.7). Catalysed by sucrose phosphorylase: AALO17_25870.
- Sucrose => Sucrose 6-phosphate. Sucrose + Protein N(pi)-phospho-L-histidine <=> Sucrose 6-phosphate + Protein histidine (R00811, EC 2.7.1.211). Catalysed by sucrose PTS system EIIBCA or EIIBC component: AALO17_18540.
- Sucrose 6-phosphate => D-Fructose + D-Glucose 6-phosphate. Sucrose 6-phosphate + H2O <=> D-Fructose + D-Glucose 6-phosphate (R03921, EC 3.2.1.26). Catalysed by beta-fructofuranosidase: AALO17_18550.

[Modules complete in this genome]
- Glycogen degradation, glycogen => glucose-6P (M00855)
- Glycogen biosynthesis, glucose-1P => glycogen/starch (M00854)
